# Bifidobacterium pseudolongum subsp. pseudolongum ATCC 25526

Carbohydrate-active enzymes of this genome, by CAZy family (locus or protein name [GenBank protein]).
Taxonomy ID: 31954
Lineage: cellular organisms; Bacteria; Bacillati; Actinomycetota; Actinomycetes; Bifidobacteriales; Bifidobacteriaceae; Bifidobacterium; Bifidobacterium pseudolongum
Glycoside Hydrolases (GH) in 39 proteins; GlycosylTransferases (GT) in 36 proteins; Carbohydrate Esterases (CE) in 6 proteins; Carbohydrate-Binding Modules (CBM) in 11 proteins

GH1
  MPY69_00545 [UNP91454.1]
GH2
  MPY69_00565 [UNP91458.1]
  MPY69_05810 [UNP92212.1]
  MPY69_01210 [UNP92144.1]
GH3
  MPY69_05005 [UNP90824.1]
  MPY69_07535 [UNP91257.1]
GH13
  MPY69_00045 (fragment) [UNP91361.1]
  MPY69_04705 [UNP90771.1]
  MPY69_07700 [UNP91285.1]
  MPY69_00475 (GtfA) [UNP91440.1]
  MPY69_07600 [UNP91268.1]
  MPY69_07045 [UNP92237.1]
  MPY69_07635 [UNP91274.1]
  MPY69_00055 (fragment) [UNP91362.1]
GH13+CBM26+CBM25
  MPY69_06890 [UNP91151.1]
GH13+CBM41+CBM41+CBM48+GH13
  MPY69_04610 (PulA) [UNP90752.1]
GH25
  MPY69_00660 (fragment) [UNP91474.1]
GH30
  MPY69_02845 [UNP91851.1]
GH32
  MPY69_06050 [UNP91002.1]
GH36
  MPY69_07705 [UNP91286.1]
  MPY69_07735 [UNP91290.1]
GH43
  MPY69_00930 [UNP91525.1]
  MPY69_00910 [UNP91521.1]
  MPY69_02490 [UNP91789.1]
  MPY69_00915 [UNP91522.1]
  MPY69_00920 [UNP91523.1]
GH43+CBM91
  MPY69_02520 [UNP91795.1]
  MPY69_02535 [UNP91798.1]
GH51
  MPY69_00125 [UNP91376.1]
GH77
  MPY69_07605 (MalQ) [UNP92250.1]
  MPY69_01795 (MalQ) [UNP91663.1]
GH94
  MPY69_00590 (fragment) [UNP92264.1]
GH112
  MPY69_07490 (GnpA) [UNP91249.1]
GH136
  MPY69_07510 [UNP91252.1]
GH146
  MPY69_00950 [UNP91529.1]
GT2
  MPY69_07260 [UNP92241.1]
  MPY69_02390 [UNP91769.1]
  MPY69_07300 [UNP92242.1]
  MPY69_06765 [UNP91128.1]
  MPY69_06880 [UNP91149.1]
  MPY69_07275 [UNP91216.1]
  MPY69_06740 [UNP91123.1]
  MPY69_06620 [UNP91100.1]
  MPY69_06725 [UNP91120.1]
  MPY69_06850 [UNP91144.1]
  MPY69_07265 [UNP91214.1]
  MPY69_06735 [UNP91122.1]
  MPY69_06750 [UNP91125.1]
  MPY69_07330 [UNP92245.1]
  MPY69_07315 [UNP91222.1]
  MPY69_02400 [UNP91771.1]
  MPY69_06755 [UNP91126.1]
GT4
  MPY69_04070 [UNP92075.1]
  MPY69_05365 [UNP90884.1]
  MPY69_03040 [UNP91886.1]
GT14
  MPY69_06870 [UNP91147.1]
GT28
  MPY69_05830 (MurG) [UNP90964.1]
GT35
  MPY69_00180 [UNP91387.1]
GT39
  MPY69_07405 [UNP91236.1]
GT51
  MPY69_00955 [UNP91530.1]
  MPY69_06635 [UNP91103.1]
GT111
  MPY69_06760 [UNP91127.1]
  MPY69_06835 [UNP91141.1]
GT113
  MPY69_06840 [UNP91142.1]
GT119
  MPY69_05835 [UNP90965.1]
  MPY69_00240 [UNP92261.1]
GT125
  MPY69_06845 [UNP91143.1]
GTnc
  MPY69_06865 [UNP92234.1]
  MPY69_06875 [UNP91148.1]
  MPY69_06745 [UNP91124.1]
  MPY69_04905 [UNP90806.1]
CE2
  MPY69_00540 [UNP91453.1]
CE4
  MPY69_00445 [UNP92263.1]
  MPY69_00635 [UNP91469.1]
CE9
  MPY69_07530 [UNP91256.1]
CE20
  MPY69_02525 [UNP91796.1]
CEnc
  MPY69_02325 [UNP91759.1]
CBM48+GH13
  MPY69_07580 (PulA) [UNP91265.1]
  MPY69_04775 (GlgX) [UNP90783.1]
  MPY69_04870 (GlgB) [UNP90799.1]
  MPY69_01820 (GlgX) [UNP91668.1]
CBM50
  MPY69_05895 [UNP90976.1]